Glycerophospholipid metabolism in Blautia wexlerae

Class: Membrane lipid metabolism. Proteins placed by automatic annotation (unreviewed entries).

Member: glycerol-3-phosphate dehydrogenase [NAD(P)(+)] (EC 1.1.1.94); glycerol-3-phosphate dehydrogenase (NAD(+)) (EC 1.1.1.8). Genes: gpsA (BWLFYP14_02458, A0A564WUD9)
  sn-glycerol 3-phosphate + NAD(+) = dihydroxyacetone phosphate + NADH + H(+) [RHEA:11092]
  sn-glycerol 3-phosphate + NADP(+) = dihydroxyacetone phosphate + NADPH + H(+) [RHEA:11096]
